Plant polysaccharide degradation in Brachyspira aalborgi PC3714II
Subsystem of AGORA2 Brachyspira aalborgi PC3714II, a genome-scale metabolic model of Brachyspira aalborgi PC3714II, version 2.01. It holds 3 reactions and 1 gene.

- H2O + Melibiose → D-Galactose + D-glucose in the cytosol. a-galactosidase (melibiose) (EC 3.2.1.22), encoded by Brachyspira_aalborgi_PC3714II__.RAST.CDS.1935.
- H2O + Stachyose ⇌ D-Galactose + Raffinose in the cytosol. a-galactosidase (stachyose) (EC 3.2.1.22), encoded by Brachyspira_aalborgi_PC3714II__.RAST.CDS.1935.
- H2O + Raffinose → D-Galactose + Sucrose in the cytosol. Raffinose galactohydrolase (EC 3.2.1.22), encoded by Brachyspira_aalborgi_PC3714II__.RAST.CDS.1935.